# Glycine, serine and threonine metabolism - Neogale vison (American mink)
KEGG pathway nvs00260
Organism: Neogale vison (American mink) (Eukaryotes > Animals > Mammals > Carnivora)
Genes are placed on KEGG's reference pathway by orthology. The organism may not use every step.
Class: Metabolism > Amino acid metabolism

Serine is derived from 3-phospho-D-glycerate, an intermediate of glycolysis, and glycine is derived from serine. Threonine is an essential amino acid, which animals cannot synthesize. In bacteria and plants, threonine is derived from aspartate.

Serine biosynthesis, glycerate-3P => serine (module M00020, complete in this genome):
Step 1: 3-Phospho-D-glycerate <=> 3-Phosphonooxypyruvate. 3-Phospho-D-glycerate + NAD+ <=> 3-Phosphonooxypyruvate + NADH + H+ (R01513, EC 1.1.1.95). Catalysed by D-3-phosphoglycerate dehydrogenase / 2-oxoglutarate reductase: PHGDH (122900393).
Step 2: 3-Phosphonooxypyruvate <=> O-Phospho-L-serine. O-Phospho-L-serine + 2-Oxoglutarate <=> 3-Phosphonooxypyruvate + L-Glutamate (R04173, EC 2.6.1.52). Catalysed by phosphoserine aminotransferase: PSAT1 (122917672).
Step 3: O-Phospho-L-serine => L-Serine. O-Phospho-L-serine + H2O <=> L-Serine + Orthophosphate (R00582, EC 3.1.3.3). Catalysed by phosphoserine phosphatase: PSPH (122895315).

Betaine biosynthesis, choline => betaine (module M00555, complete in this genome):
Step 1: Choline => Betaine aldehyde. Choline + Acceptor <=> Betaine aldehyde + Reduced acceptor (R01025, EC 1.1.99.1). Catalysed by choline dehydrogenase: CHDH (122909339).
Step 2: Betaine aldehyde => Betaine. Betaine aldehyde + NAD+ + H2O <=> Betaine + NADH + 2 H+ (R02565, EC 1.2.1.8). Catalysed by aldehyde dehydrogenase family 7 member A1: ALDH7A1 (122916525). Alternatively: Betaine aldehyde + NADP+ + H2O <=> Betaine + NADPH + 2 H+ (R02566, EC 1.2.1.8). Catalysed by aldehyde dehydrogenase family 7 member A1: ALDH7A1.

Glycine cleavage system (module M00621, complete in this genome):
Step 1: Glycine + Lipoylprotein <=> [Protein]-S8-aminomethyldihydrolipoyllysine + CO2 (R03425, EC 1.4.4.2). Catalysed by glycine cleavage system P protein (glycine dehydrogenase): GLDC (122917610).
Step 2: [Protein]-S8-aminomethyldihydrolipoyllysine + Tetrahydrofolate <=> Dihydrolipoylprotein + 5,10-Methylenetetrahydrofolate + Ammonia (R04125, EC 2.1.2.10). Catalysed by glycine cleavage system T protein (aminomethyltransferase): AMT (122909428).
Step 3: Dihydrolipoylprotein => Lipoylprotein. Dihydrolipoylprotein + NAD+ <=> Lipoylprotein + NADH + H+ (R03815, EC 1.8.1.4). Catalysed by dihydrolipoyl dehydrogenase: DLD (122904696).
Step 4: From the substrate of step 2: Glycine + Tetrahydrofolate => Ammonia + 5,10-Methylenetetrahydrofolate. Glycine + Tetrahydrofolate + NAD+ <=> 5,10-Methylenetetrahydrofolate + Ammonia + CO2 + NADH + H+ (R01221, EC 1.4.1.27). Catalysed by glycine cleavage system P protein (glycine dehydrogenase): GLDC; dihydrolipoyl dehydrogenase: DLD; glycine cleavage system T protein (aminomethyltransferase): AMT; glycine cleavage system H protein: GCSH (122911206).

Betaine metabolism, animals, betaine => glycine (module M00974, complete in this genome):
Step 1: Betaine => N,N-Dimethylglycine. Betaine + L-Homocysteine <=> N,N-Dimethylglycine + L-Methionine (R02821, EC 2.1.1.5). Catalysed by betaine-homocysteine S-methyltransferase: BHMT (122901114).
Step 2: N,N-Dimethylglycine => Sarcosine. N,N-Dimethylglycine + Tetrahydrofolate + Electron-transferring flavoprotein <=> Sarcosine + 5,10-Methylenetetrahydrofolate + Reduced electron-transferring flavoprotein (R01565, EC 1.5.8.4). Catalysed by dimethylglycine dehydrogenase: DMGDH (122918260).
Step 3: Sarcosine => Glycine. Sarcosine + Tetrahydrofolate + Electron-transferring flavoprotein <=> Glycine + 5,10-Methylenetetrahydrofolate + Reduced electron-transferring flavoprotein (R00611, EC 1.5.8.3). Catalysed by sarcosine dehydrogenase: SARDH (122917099).

Cysteine biosynthesis, homocysteine + serine => cysteine (module M00338, complete in this genome):
Step 1: L-Serine + L-Homocysteine => L-Cystathionine. L-Serine + L-Homocysteine <=> L-Cystathionine + H2O (R01290, EC 4.2.1.22). Catalysed by cystathionine beta-synthase: CBS (122908265).
Step 2: L-Cystathionine <=> L-Cysteine. L-Cystathionine + H2O <=> L-Cysteine + Ammonia + 2-Oxobutanoate (R01001, EC 4.4.1.1). Catalysed by cystathionine gamma-lyase: CTH (122900085).

Creatine pathway (module M00047, complete in this genome):
Step 1: L-Arginine => Guanidinoacetate. L-Arginine + Glycine <=> L-Ornithine + Guanidinoacetate (R00565, EC 2.1.4.1). Catalysed by glycine amidinotransferase: GATM (122893382).
Step 2: Guanidinoacetate => Creatine. S-Adenosyl-L-methionine + Guanidinoacetate <=> S-Adenosyl-L-homocysteine + Creatine (R01883, EC 2.1.1.2). Catalysed by guanidinoacetate N-methyltransferase: GAMT (122910830).
Step 3: Creatine => Phosphocreatine. ATP + Creatine <=> ADP + Phosphocreatine (R01881, EC 2.7.3.2). Catalysed by creatine kinase: CKB (122893579), CKMT1A (122894435), 122911203, CKMT2 (122918039); creatine kinase M-type: CKM (122913903).
Step 4: Phosphocreatine => Creatinine. Phosphocreatine <=> Creatinine + Orthophosphate (R07420). Non-enzymatic.

Further reactions:
  Sarcosine => Glycine. Sarcosine + H2O + Oxygen <=> Glycine + Formaldehyde + Hydrogen peroxide (R00610, EC 1.5.3.1). Catalysed by sarcosine oxidase / L-pipecolate oxidase: PIPOX (122906394).
  Glycine <=> L-Serine. 5,10-Methylenetetrahydrofolate + Glycine + H2O <=> Tetrahydrofolate + L-Serine (R00945, EC 2.1.2.1). Catalysed by glycine hydroxymethyltransferase: SHMT2 (122891481), SHMT1 (122906871).
  L-Serine => Pyruvate. L-Serine <=> Pyruvate + Ammonia (R00220, EC 4.3.1.17, 4.3.1.19). Catalysed by L-serine/L-threonine ammonia-lyase: SDSL (122903397), SDS (122903398).
  L-Threonine <=> Glycine. L-Threonine <=> Glycine + Acetaldehyde (R00751, EC 4.1.2.48). Catalysed by threonine aldolase: 122905935.
  Glycine => Glyoxylate. Glycine + H2O + Oxygen <=> Glyoxylate + Ammonia + Hydrogen peroxide (R00366, EC 1.4.3.3). Catalysed by D-amino-acid oxidase: DAO (122903331).
  Glycine <=> Sarcosine. S-Adenosyl-L-methionine + Glycine <=> S-Adenosyl-L-homocysteine + Sarcosine (R00367, EC 2.1.1.20). Catalysed by glycine N-methyltransferase: GNMT (122908333).
  Glycine <=> L-2-Amino-3-oxobutanoic acid. Acetyl-CoA + Glycine <=> CoA + L-2-Amino-3-oxobutanoic acid (R00371, EC 2.3.1.29). Catalysed by glycine C-acetyltransferase: GCAT (122891955).
  Aminoacetone => Methylglyoxal. Aminoacetone + H2O + Oxygen <=> Methylglyoxal + Ammonia + Hydrogen peroxide (R02529, EC 1.4.3.21, 1.4.3.4). Catalysed by monoamine oxidase: 122896959, MAOB (122897259); primary-amine oxidase: 122906170, AOC2 (122906172), 122907592.
  Glycine <=> Glyoxylate. Glycine + 2-Oxoglutarate <=> Glyoxylate + L-Glutamate (R00372, EC 2.6.1.44). Catalysed by alanine-glyoxylate transaminase / (R)-3-amino-2-methylpropionate-pyruvate transaminase: AGXT2 (122895443); alanine-glyoxylate transaminase / serine-glyoxylate transaminase / serine-pyruvate transaminase: AGXT (122901800).
  Glycine => 5-Aminolevulinate. Succinyl-CoA + Glycine <=> 5-Aminolevulinate + CoA + CO2 (R00830, EC 2.3.1.37). Catalysed by 5-aminolevulinate synthase: ALAS2 (122897661), ALAS1 (122909366).
  Glycine <=> L-Allothreonine. L-Allothreonine <=> Glycine + Acetaldehyde (R06171, EC 4.1.2.48). Catalysed by threonine aldolase: 122905935.
  L-Threonine => 2-Oxobutanoate. L-Threonine <=> 2-Oxobutanoate + Ammonia (R00996, EC 4.3.1.19). Catalysed by L-serine/L-threonine ammonia-lyase: SDSL, SDS.
  L-Threonine => L-2-Amino-3-oxobutanoic acid. L-Threonine + NAD+ <=> L-2-Amino-3-oxobutanoic acid + NADH + H+ (R01465, EC 1.1.1.103). Catalysed by threonine 3-dehydrogenase: 122889700.
  L-Serine <=> Hydroxypyruvate. L-Serine + Pyruvate <=> Hydroxypyruvate + L-Alanine (R00585, EC 2.6.1.51). Catalysed by alanine-glyoxylate transaminase / serine-glyoxylate transaminase / serine-pyruvate transaminase: AGXT.
  L-Serine <=> Glycine. L-Serine + Glyoxylate <=> Hydroxypyruvate + Glycine (R00588, EC 2.6.1.45). Catalysed by alanine-glyoxylate transaminase / serine-glyoxylate transaminase / serine-pyruvate transaminase: AGXT.
  L-Serine <=> D-Serine (R00589, EC 5.1.1.18). Catalysed by serine racemase: SRR (122906334).
  L-Serine => L-Cysteine. L-Serine + Hydrogen sulfide <=> L-Cysteine + H2O (R00891, EC 4.2.1.22). Catalysed by cystathionine beta-synthase: CBS.
  D-Glycerate <=> Hydroxypyruvate. D-Glycerate + NAD+ <=> Hydroxypyruvate + NADH + H+ (R01388, EC 1.1.1.81). Catalysed by glyoxylate/hydroxypyruvate reductase: GRHPR (122917456).
  D-Glycerate <=> Hydroxypyruvate. D-Glycerate + NADP+ <=> Hydroxypyruvate + NADPH + H+ (R01392, EC 1.1.1.79, 1.1.1.81). Catalysed by glyoxylate/hydroxypyruvate reductase: GRHPR.
  D-Glycerate => 2-Phospho-D-glycerate. D-Glycerate + ATP <=> 2-Phospho-D-glycerate + ADP (R08572, EC 2.7.1.165). Catalysed by glycerate 2-kinase: GLYCTK (122909362).
  2-Phospho-D-glycerate <=> 3-Phospho-D-glycerate (R01518, EC 5.4.2.11). Catalysed by 2,3-bisphosphoglycerate-dependent phosphoglycerate mutase: PGAM2 (122904680), PGAM1 (122900978); bisphosphoglycerate/phosphoglycerate mutase: BPGM (122905090).

Compounds on the reference map, across all species:
CO2; Ammonia; Pyruvate; Glycine; Glyoxylate; L-Aspartate; L-Serine; L-Tryptophan; L-Cysteine; Tetrahydrofolate; 2-Oxobutanoate; Choline; 5,10-Methylenetetrahydrofolate; Hydroxypyruvate; L-Threonine; 3-Phospho-D-glycerate; Sarcosine; D-Glycerate; L-Homoserine; Creatine; 5-Aminolevulinate; L-Aspartate 4-semialdehyde; Methylglyoxal; Betaine aldehyde; Guanidinoacetate; 2-Phospho-D-glycerate; Betaine; D-Serine; 1,3-Diaminopropane; O-Phospho-L-serine; N,N-Dimethylglycine; O-Phospho-L-homoserine; [Protein]-S8-aminomethyldihydrolipoyllysine; Aminoacetone; Lipoylprotein; L-Cystathionine; Phosphatidylserine; Dihydrolipoylprotein; 4-Phospho-L-aspartate; (R)-1-Aminopropan-2-ol; 3-Phosphonooxypyruvate; L-2,4-Diaminobutanoate; L-2-Amino-3-oxobutanoic acid; L-Allothreonine; Ectoine; N(gamma)-Acetyldiaminobutyrate; 5-Hydroxyectoine; N(alpha)-Acetyl-L-2,4-diaminobutyrate

Modules complete in this genome:
  Serine biosynthesis, glycerate-3P => serine (M00020)
  Cysteine biosynthesis, homocysteine + serine => cysteine (M00338)
  Creatine pathway (M00047)
  Betaine biosynthesis, choline => betaine (M00555)
  Glycine cleavage system (M00621)
  Betaine metabolism, animals, betaine => glycine (M00974)

Related pathways:
  Glycolysis / Gluconeogenesis; Citrate cycle (TCA cycle); Purine metabolism; Alanine, aspartate and glutamate metabolism; Cysteine and methionine metabolism; Valine, leucine and isoleucine biosynthesis; Arginine and proline metabolism; D-Amino acid metabolism; Glycerophospholipid metabolism; Sphingolipid metabolism; Pyruvate metabolism; Glyoxylate and dicarboxylate metabolism; Propanoate metabolism; Porphyrin metabolism; Sulfur metabolism
